Glycerol degradation via glycerol kinase pathway in Bacillus safensis

Class: Polyol metabolism. Proteins placed by automatic annotation (unreviewed entries).

Sub-pathway: sn-glycerol 3-phosphate from glycerol
Step 1 of 1: glycerol kinase (EC 2.7.1.30). Genes: glpK (FX981_00596, A0A5C0WCM0)
  glycerol + ATP = sn-glycerol 3-phosphate + ADP + H(+) [RHEA:21644]

Sub-pathway: glycerone phosphate from sn-glycerol 3-phosphate (anaerobic route)
Step 1 of 1: glycerol-3-phosphate dehydrogenase (EC 1.1.5.3). Genes: glpD (FX981_00595, A0A498U278)
  a quinone + sn-glycerol 3-phosphate = dihydroxyacetone phosphate + a quinol [RHEA:18977]
